EMBL GEMs Streptomyces flavovariabilis NRRL B 16367: Threonine and Lysine Metabolism
Organism: Streptomyces flavovariabilis NRRL B 16367
14 reactions and 22 genes.
The model file names no subsystems; reactions are grouped by the subsystem or pathway that their identifiers have in BiGG, VMH, KEGG or MetaCyc, so a group may be only a fragment of its pathway.

1. Aspartate kinase (ASPK), EC 2.7.2.4
   L-Aspartate + ATP ⇌ 4-Phospho-L-aspartate + ADP  (cytosol)
   Genes: WP_031140483.1

2. Aspartate-semialdehyde dehydrogenase (ASAD), EC 1.2.1.11
   L-Aspartate 4-semialdehyde + Nicotinamide adenine dinucleotide phosphate + Phosphate ⇌ 4-Phospho-L-aspartate + H+ + Nicotinamide adenine dinucleotide phosphate - reduced  (cytosol)
   Genes: WP_031130744.1 or WP_031140481.1

3. L-allo-threonine dehydrogenase (ATHRDHr), EC 1.1.1.381
   L-Allo-threonine + Nicotinamide adenine dinucleotide phosphate ⇌ L-2-Amino-3-oxobutanoate + H+ + Nicotinamide adenine dinucleotide phosphate - reduced  (cytosol)
   Genes: WP_031140908.1 or WP_031144048.1

4. Homoserine dehydrogenase (NADPH) (HSDy), EC 1.1.1.3
   L-Homoserine + Nicotinamide adenine dinucleotide phosphate ⇌ L-Aspartate 4-semialdehyde + H+ + Nicotinamide adenine dinucleotide phosphate - reduced  (cytosol)
   Genes: WP_031140658.1

5. Dihydrodipicolinate synthase (DHDPS)
   L-Aspartate 4-semialdehyde + Pyruvate → 2,3-Dihydrodipicolinate + H+ + 2 H2O  (cytosol)
   Genes: WP_031131043.1 or WP_031135005.1 or WP_031138402.1

6. Dihydrodipicolinate reductase (NADPH) (DHDPRy), EC 1.3.1.26
   2,3-Dihydrodipicolinate + H+ + Nicotinamide adenine dinucleotide phosphate - reduced → Nicotinamide adenine dinucleotide phosphate + 2,3,4,5-Tetrahydrodipicolinate  (cytosol)
   Genes: WP_031138393.1

7. Tetrahydrodipicolinate succinylase (THDPS), EC 2.3.1.117
   H2O + Succinyl-CoA + 2,3,4,5-Tetrahydrodipicolinate → Coenzyme A + N-Succinyl-2-L-amino-6-oxoheptanedioate  (cytosol)
   Genes: WP_031143564.1

8. Succinyldiaminopimelate transaminase (SDPTA), EC 2.6.1.17
   2-Oxoglutarate + N-Succinyl-LL-2,6-diaminoheptanedioate ⇌ L-Glutamate + N-Succinyl-2-L-amino-6-oxoheptanedioate  (cytosol)
   Genes: WP_031132452.1 or WP_031142424.1

9. Homoserine kinase (HSK), EC 2.7.1.39
   ATP + L-Homoserine → ADP + H+ + O-Phospho-L-homoserine  (cytosol)
   Genes: WP_031140662.1

10. Threonine synthase (THRS), EC 4.2.3.1
   H2O + O-Phospho-L-homoserine → Phosphate + L-Threonine  (cytosol)
   Genes: WP_031135856.1 or WP_031140660.1

11. Succinyl-diaminopimelate desuccinylase (SDPDS), EC 3.5.1.18
   H2O + N-Succinyl-LL-2,6-diaminoheptanedioate → LL-2,6-Diaminoheptanedioate + Succinate  (cytosol)
   Genes: WP_031132447.1

12. Diaminopimelate epimerase (DAPE), EC 5.1.1.7
   LL-2,6-Diaminoheptanedioate ⇌ Meso-2,6-Diaminoheptanedioate  (cytosol)
   Genes: WP_031134838.1

13. Diaminopimelate decarboxylase (DAPDC), EC 4.1.1.20
   Meso-2,6-Diaminoheptanedioate + H+ → CO2 + L-Lysine  (cytosol)
   Genes: WP_031134567.1 or WP_031139068.1 or WP_031140656.1

14. Lysine decarboxylase (LYSDC), EC 4.1.1.18
   H+ + L-Lysine → 1,5-Diaminopentane + CO2  (cytosol)
   Genes: WP_031141542.1

Genes: WP_031130744.1, WP_031140481.1, WP_031140483.1, WP_031140908.1, WP_031144048.1, WP_031134567.1, WP_031139068.1, WP_031140656.1, WP_031134838.1, WP_031138393.1, WP_031131043.1, WP_031135005.1, WP_031138402.1, WP_031140658.1, WP_031140662.1, WP_031141542.1, WP_031132447.1, WP_031132452.1, WP_031142424.1, WP_031143564.1, WP_031135856.1, WP_031140660.1